Histidine metabolism - Microbacterium elymi
KEGG pathway mely00340
Organism: Microbacterium elymi (Prokaryotes > Bacteria > Actinomycetota > Microbacterium)
The steps and any description are KEGG's general ones. This genome's genes are matched to them by orthology.
Only part of this genome's gene assignments is listed here.
Class: Metabolism > Amino acid metabolism

Histidine degradation, histidine => N-formiminoglutamate => glutamate (module M00045, partly present):
1. L-Histidine => Urocanate. L-Histidine <=> Urocanate + Ammonia (R01168, EC 4.3.1.3). Catalysed by histidine ammonia-lyase: hutH (L2X98_20415).
2. Urocanate => 4-Imidazolone-5-propanoate. Reaction R02914.
3. 4-Imidazolone-5-propanoate => N-Formimino-L-glutamate. 4-Imidazolone-5-propanoate + H2O <=> N-Formimino-L-glutamate (R02288, EC 3.5.2.7). Catalysed by imidazolonepropionase: hutI (L2X98_20405).
4. N-Formimino-L-glutamate => N-Formyl-L-glutamate. Reaction R02286.
5. N-Formyl-L-glutamate => L-Glutamate. Reaction R00525.
* Alternative to steps 4-5: N-Formimino-L-glutamate => L-Glutamate. N-Formimino-L-glutamate + H2O <=> L-Glutamate + Formamide (R02285, EC 3.5.3.8). Catalysed by formiminoglutamase: L2X98_20390.

Further reactions:
* 1-(5-Phospho-D-ribosyl)-ATP => Phosphoribosyl-AMP. 1-(5-Phospho-D-ribosyl)-ATP + H2O <=> Phosphoribosyl-AMP + Diphosphate (R04035, EC 3.6.1.31). Catalysed by phosphoribosyl-ATP pyrophosphohydrolase: L2X98_14390.
* Phosphoribosyl-AMP => 5-(5-Phospho-D-ribosylaminoformimino)-1-(5-phosphoribosyl)-imidazole-4-carboxamide. Phosphoribosyl-AMP + H2O <=> 5-(5-Phospho-D-ribosylaminoformimino)-1-(5-phosphoribosyl)-imidazole-4-carboxamide (R04037, EC 3.5.4.19). Catalysed by phosphoribosyl-AMP cyclohydrolase: hisI (L2X98_14375).
* N-(5'-Phospho-D-1'-ribulosylformimino)-5-amino-1-(5''-phospho-D-ribosyl)-4-imidazolecarboxamide => D-erythro-1-(Imidazol-4-yl)glycerol 3-phosphate. N-(5'-Phospho-D-1'-ribulosylformimino)-5-amino-1-(5''-phospho-D-ribosyl)-4-imidazolecarboxamide + L-Glutamine <=> D-erythro-1-(Imidazol-4-yl)glycerol 3-phosphate + 1-(5'-Phosphoribosyl)-5-amino-4-imidazolecarboxamide + L-Glutamate (R04558, EC 4.3.2.10). Catalysed by imidazole glycerol-phosphate synthase subunit HisH: hisH (L2X98_33120).
* D-erythro-1-(Imidazol-4-yl)glycerol 3-phosphate => 3-(Imidazol-4-yl)-2-oxopropyl phosphate. D-erythro-1-(Imidazol-4-yl)glycerol 3-phosphate <=> 3-(Imidazol-4-yl)-2-oxopropyl phosphate + H2O (R03457, EC 4.2.1.19). Catalysed by imidazoleglycerol-phosphate dehydratase: hisB (L2X98_33115).
* Imidazole-4-acetaldehyde => Imidazole-4-acetate. Imidazole-4-acetaldehyde + NAD+ + H2O <=> Imidazole-4-acetate + NADH + H+ (R04065, EC 1.2.1.3). Catalysed by aldehyde dehydrogenase (NAD+): L2X98_31165.
